DTDP-L-rhamnose biosynthesis in Vagococcus fluvialis

Class: Carbohydrate biosynthesis. Proteins placed by automatic annotation (unreviewed entries).

Member: dTDP-4-dehydrorhamnose 3,5-epimerase (EC 5.1.3.13). Genes: CBF32_06430 (A0A369B1P3)
  dTDP-4-dehydro-6-deoxy-alpha-D-glucose = dTDP-4-dehydro-beta-L-rhamnose [RHEA:16969]
Other members. Genes: CBF32_06420 (A0A369AW77)
